Entner-Doudoroff pathway in Pseudoalteromonas rubra

Class: Carbohydrate metabolism. Proteins placed by automatic annotation (unreviewed entries).

Member: phosphogluconate dehydratase (EC 4.2.1.12). Genes: edd (TW77_01430, A0A0F4R0I3)
  6-phospho-D-gluconate = 2-dehydro-3-deoxy-6-phospho-D-gluconate + H2O [RHEA:17277]
